GMP biosynthesis via salvage pathway in Avibacterium volantium

Class: Purine metabolism. Proteins placed by automatic annotation (unreviewed entries).

Sub-pathway: GMP from guanine
Step 1 of 1: hypoxanthine phosphoribosyltransferase (EC 2.4.2.8); xanthine phosphoribosyltransferase (EC 2.4.2.22). Genes: gpt (NCTC3438_00350, A0A447SP23)
  GMP + diphosphate = guanine + 5-phospho-alpha-D-ribose 1-diphosphate [RHEA:25424]
  IMP + diphosphate = hypoxanthine + 5-phospho-alpha-D-ribose 1-diphosphate [RHEA:17973]
  XMP + diphosphate = xanthine + 5-phospho-alpha-D-ribose 1-diphosphate [RHEA:10800]
